Organism: Mus musculus (translated from human by orthology)
Evidence: text mining, prediction, high-throughput screens or automatic expansion of pathway diagrams; not curated as such by hand

Text-mined or predicted regulation:
1. Ncoa3 induces transcription of [this gene product] [ExTRI; PMID 11358796, 19305643]
2. Ar (Androgen receptor) induces transcription of [this gene product] [ExTRI; PMID 19305643]
3. Esr1 (Estrogen receptor) induces transcription of [this gene product] [ExTRI; PMID 20160136]
4. Esr2 (Estrogen receptor beta) induces transcription of [this gene product] [ExTRI; PMID 20160136]
5. Ncoa1 (Nuclear receptor coactivator 1) induces transcription of [this gene product] [ExTRI; PMID 19305643]
6. Ncoa2 (Nuclear receptor coactivator 2) induces transcription of [this gene product] [ExTRI; PMID 19305643]
7. Rora (Nuclear receptor ROR-alpha) induces transcription of [this gene product] [ExTRI; PMID 19887649]
8. Thra (Thyroid hormone receptor alpha) induces transcription of [this gene product] [ExTRI; PMID 12034878]
9. Transcription factors without a cited paper, each regulates transcription of [this gene product]: Ets1, Fos, Stat1, Tp53, Vdr [PAZAR, DoRothEA confidence D]

Target: Sra1
Identifier: Q80VJ2
Protein name: Steroid receptor RNA activator 1